Organism: Zygotorulaspora mrakii. Proteins placed by automatic annotation (unreviewed entries).

Member: 3-dehydrosphinganine reductase (EC 1.1.1.102). Genes: HG535_0C04990 (A0A7H9B0C9)
  sphinganine + NADP(+) = 3-oxosphinganine + NADPH + H(+) [RHEA:22640]

Pathway: sphingolipid metabolism (lipid metabolism) in Zygotorulaspora mrakii.
